# Jcr4U31212.10 targets (part 2 of 2)

Organism: Jatropha curcas
Source: PlantRegMap
Method: promoter scan with the factor's binding motif, no further support

Genes with the motif in their promoter, continued:
Jcr4S13029.20, Jcr4S02479.20, Jcr4S11831.10, Jcr4S00247.70, Jcr4S28232.10, Jcr4S00007.310, Jcr4S02887.20, Jcr4S03782.20, Jcr4S16269.20, Jcr4S26136.30, Jcr4U28978.20, Jcr4S00211.90, Jcr4S19596.10, Jcr4S00079.30, Jcr4S11203.20, Jcr4S00672.120, Jcr4S12597.10, Jcr4S26878.10, Jcr4S03737.40, Jcr4S03634.30, Jcr4S03289.50, Jcr4S20426.20, Jcr4S01585.20, Jcr4U31973.10, Jcr4S16297.10,
Jcr4S06688.10, Jcr4S02720.30, Jcr4S11652.20, Jcr4S00328.30, Jcr4S00006.150, Jcr4S12296.20, Jcr4S00342.50, Jcr4S16726.30, Jcr4S00240.100, Jcr4S08573.40, Jcr4S05106.30, Jcr4S00009.20, Jcr4S00467.120, Jcr4S05680.20, Jcr4S04971.20, Jcr4S13172.10, Jcr4S08355.50, Jcr4S09839.20, Jcr4S17540.10, Jcr4S16973.10, Jcr4S03681.40, Jcr4S00027.210, Jcr4S14167.10, Jcr4S28452.20, Jcr4S07170.30,
Jcr4S27373.20, Jcr4U31181.20, Jcr4S09348.10, Jcr4S04101.20, Jcr4S06987.20, Jcr4S27776.10, Jcr4S01602.20, Jcr4S12978.10, Jcr4S00852.30, Jcr4S10812.20, Jcr4S09658.30, Jcr4S23824.10, Jcr4S27099.40, Jcr4S01764.50, Jcr4S01835.20, Jcr4S05989.50, Jcr4S00823.20, Jcr4S08108.20, Jcr4U31784.10, Jcr4S04448.10, Jcr4S13213.30, Jcr4S00005.110, Jcr4U28995.10, Jcr4U28989.30, Jcr4S10132.30,
Jcr4S07883.20, Jcr4S09247.30, Jcr4S05943.60, Jcr4S16863.30, Jcr4S00236.70, Jcr4S01180.70, Jcr4S01317.20, Jcr4S04455.20, Jcr4S00575.30, Jcr4S00083.110, Jcr4S20265.10, Jcr4S02510.30, Jcr4S01752.130, Jcr4S11014.20, Jcr4S13532.20, Jcr4S07516.10, Jcr4S06455.20, Jcr4S00077.170, Jcr4S02256.80, Jcr4S00793.30, Jcr4S02308.70, Jcr4S20629.10, Jcr4S09423.20, Jcr4S00619.100, Jcr4U29059.10,
Jcr4S03805.10, Jcr4S03844.40, Jcr4U29105.10, Jcr4S02411.10, Jcr4U30192.10, Jcr4S00940.20, Jcr4S00047.60, Jcr4S03608.30, Jcr4U34402.10, Jcr4S20107.30, Jcr4S16726.20, Jcr4S06146.50, Jcr4S16615.60, Jcr4S00650.10, Jcr4S04038.20, Jcr4S17340.10, Jcr4S28378.10, Jcr4S09721.20, Jcr4S21168.30, Jcr4S02185.40, Jcr4S05699.10, Jcr4S13775.10, Jcr4S08930.10, Jcr4S10164.10, Jcr4S09267.10,
Jcr4S00167.90, Jcr4S01070.50, Jcr4S16112.10, Jcr4S13063.30, Jcr4S03394.10, Jcr4S00429.40, Jcr4S11173.10, Jcr4S01823.30, Jcr4S06784.50, Jcr4S12966.10, Jcr4S11410.30, Jcr4S16087.10, Jcr4U33228.10, Jcr4S28652.10, Jcr4S01392.20, Jcr4S03865.20, Jcr4S03310.10, Jcr4S03772.30, Jcr4S03847.10, Jcr4U36679.10, Jcr4S11334.10, Jcr4S16080.20, Jcr4S02494.10, Jcr4S05454.30, Jcr4S07442.20,
Jcr4S16376.10, Jcr4S08546.10, Jcr4S08842.10, Jcr4S27533.10, Jcr4S01315.10, Jcr4S00004.150, Jcr4S00228.120, Jcr4S28336.10, Jcr4S19702.10, Jcr4S01038.60, Jcr4S01187.40, Jcr4U35337.10, Jcr4S16908.20, Jcr4S15897.20, Jcr4U28896.40, Jcr4S05662.40, Jcr4S00004.70, Jcr4S14820.10, Jcr4S00173.50, Jcr4S04119.10, Jcr4S03473.10, Jcr4S00562.10, Jcr4S00619.40, Jcr4S11458.10, Jcr4U30932.10,
Jcr4S11363.20, Jcr4S09145.20, Jcr4S01880.30, Jcr4S03670.30, Jcr4S26415.10, Jcr4S01162.90, Jcr4S00012.50, Jcr4S09327.10, Jcr4S00008.40, Jcr4S00040.80, Jcr4S12644.10, Jcr4S00562.70, Jcr4U34936.20, Jcr4S02836.50, Jcr4S01573.50, Jcr4S02872.30, Jcr4S03512.10, Jcr4U31191.10, Jcr4S10077.10, Jcr4S10516.10, Jcr4U33611.10, Jcr4S02509.10, Jcr4S20278.10, Jcr4S00249.110, Jcr4S01945.40,
Jcr4S09631.20, Jcr4U35391.10, Jcr4S01146.70, Jcr4S26786.30, Jcr4S08093.10, Jcr4S26060.10, Jcr4S07500.10, Jcr4S00197.50, Jcr4S00572.130, Jcr4S05343.10, Jcr4S01290.20, Jcr4U37975.10, Jcr4S00892.40, Jcr4S13252.20, Jcr4S16481.50, Jcr4U33492.10, Jcr4S11438.50, Jcr4S00324.80, Jcr4U29391.20, Jcr4S03363.50, Jcr4S00725.30, Jcr4S15889.20, Jcr4S08496.20, Jcr4S21372.20, Jcr4S03847.30,
Jcr4S01850.20, Jcr4S05238.50, Jcr4S04030.20, Jcr4S26812.10, Jcr4S00158.190, Jcr4S14479.10, Jcr4S01852.20, Jcr4S08006.10, Jcr4S08357.30, Jcr4S01518.30, Jcr4S00628.100, Jcr4S00610.140, Jcr4S07999.40, Jcr4U28984.10, Jcr4S00190.120, Jcr4U38416.20, Jcr4S10509.10, Jcr4S11410.20, Jcr4S26680.10, Jcr4S00378.30, Jcr4S00111.80, Jcr4S02166.10, Jcr4S13215.20, Jcr4S02898.60, Jcr4U29080.10,
Jcr4S20376.10, Jcr4S20847.20, Jcr4S12554.20, Jcr4U34984.10, Jcr4S06278.10, Jcr4S00292.60, Jcr4S21532.10, Jcr4U33693.10, Jcr4S21488.10, Jcr4S00335.30, Jcr4S21026.20, Jcr4S28018.10, Jcr4S11112.10, Jcr4S00866.70, Jcr4S10246.10, Jcr4S25797.10, Jcr4S00066.80, Jcr4S00122.190, Jcr4S02734.70, Jcr4S13063.50, Jcr4S01616.20, Jcr4S02377.20, Jcr4S01100.20, Jcr4S02867.50, Jcr4S00175.40,
Jcr4S11265.30, Jcr4S03448.30, Jcr4S01779.10, Jcr4S27921.10, Jcr4S21493.20, Jcr4S09200.10, Jcr4S07984.20, Jcr4S02362.80, Jcr4S13394.20, Jcr4S00058.30, Jcr4S07981.40, Jcr4S14461.30, Jcr4S03547.40, Jcr4U28903.10, Jcr4S01220.30, Jcr4S02554.40, Jcr4S06348.50, Jcr4S18677.10, Jcr4S13029.30, Jcr4S23656.10, Jcr4S00911.90, Jcr4U30544.10, Jcr4S00578.30, Jcr4S00173.60, Jcr4S13879.10,
Jcr4S08781.10, Jcr4U29196.20, Jcr4S03298.30, Jcr4S03412.10, Jcr4S00752.20, Jcr4S00602.40, Jcr4S01796.20, Jcr4S00126.30, Jcr4S06418.10, Jcr4S02954.10, Jcr4U29876.10, Jcr4U32373.10, Jcr4S06784.40, Jcr4S00379.40, Jcr4U29923.10, Jcr4S00390.30, Jcr4S09111.20, Jcr4S09960.20, Jcr4S00605.40, Jcr4S09473.20, Jcr4S14990.10, Jcr4S24988.10, Jcr4S28527.10, Jcr4S20426.10, Jcr4S25240.10,
Jcr4U29583.10, Jcr4S19464.10, Jcr4S01062.70, Jcr4S16522.10, Jcr4S02245.50, Jcr4S13694.20, Jcr4S04209.20, Jcr4S26403.30, Jcr4S10362.10, Jcr4S01927.30, Jcr4S13079.10, Jcr4S13730.20, Jcr4U31025.20, Jcr4S10549.10, Jcr4S07006.20, Jcr4S06798.10, Jcr4S00306.110, Jcr4U34373.10, Jcr4S26582.20, Jcr4S00150.170, Jcr4S00024.20, Jcr4S01416.130, Jcr4S07005.20, Jcr4U31021.50, Jcr4S05123.20,
Jcr4S17642.10, Jcr4S00072.110, Jcr4S06434.20, Jcr4S01572.10, Jcr4S04520.20, Jcr4S15095.10, Jcr4S01788.20, Jcr4S19766.10, Jcr4U31733.10, Jcr4S02024.50, Jcr4S00715.60, Jcr4S20522.10, Jcr4S07331.50, Jcr4S02015.30, Jcr4S14147.10, Jcr4S05175.50, Jcr4U29150.20, Jcr4S20932.20, Jcr4S00606.30, Jcr4S03882.20, Jcr4S04053.10, Jcr4S04563.20, Jcr4S26102.20, Jcr4U31689.10, Jcr4S00822.50,
Jcr4S05805.20, Jcr4S14272.10, Jcr4S00401.50, Jcr4S02110.70, Jcr4S20288.40, Jcr4U36526.10, Jcr4S00885.20, Jcr4S05595.30, Jcr4S00807.10, Jcr4S09442.60, Jcr4S12125.30, Jcr4S00898.60, Jcr4S04128.20, Jcr4S01026.30, Jcr4S05250.20, Jcr4U30921.20, Jcr4S03494.10, Jcr4S00872.40, Jcr4U34518.10, Jcr4S03432.20, Jcr4U29476.10, Jcr4S00708.20, Jcr4S13830.20, Jcr4S09209.40, Jcr4S06706.30,
Jcr4U34605.10, Jcr4S16088.10, Jcr4S09408.60, Jcr4S00781.70, Jcr4S03475.10, Jcr4S00739.10, Jcr4S00529.110, Jcr4S00643.10, Jcr4U30887.10, Jcr4S28537.20, Jcr4S02039.50, Jcr4S09551.10, Jcr4U35545.10, Jcr4S02962.30, Jcr4S02765.20, Jcr4U29152.10, Jcr4S02243.10, Jcr4S01664.70, Jcr4S21358.40, Jcr4S18854.10, Jcr4S09600.20, Jcr4S13567.40, Jcr4S08284.10, Jcr4S22547.10, Jcr4S03706.30,
Jcr4S00729.10, Jcr4S00021.120, Jcr4S03665.50, Jcr4U29371.10, Jcr4S06804.10, Jcr4S05417.30, Jcr4S00051.10, Jcr4S27146.20, Jcr4S04922.20, Jcr4S00206.40, Jcr4S01276.170, Jcr4S23583.10, Jcr4S18470.10, Jcr4S08554.30, Jcr4S00541.110, Jcr4S15738.10, Jcr4S00223.20, Jcr4S00175.80, Jcr4S00613.10, Jcr4S00139.160, Jcr4S00007.110, Jcr4S00496.50, Jcr4S23694.10, Jcr4S16722.10, Jcr4S00348.90,
Jcr4S03784.30, Jcr4S02387.20, Jcr4S09393.40, Jcr4U29752.10, Jcr4S26831.10, Jcr4S05413.10, Jcr4S11591.40, Jcr4S01862.30, Jcr4S11130.10, Jcr4S12782.10, Jcr4S04362.40, Jcr4S11133.20, Jcr4S10848.20, Jcr4S06898.80, Jcr4S00424.90, Jcr4S07833.10, Jcr4S19982.40, Jcr4U33767.10, Jcr4S13234.20, Jcr4U30916.30, Jcr4S11719.20, Jcr4S00005.300, Jcr4S03234.10, Jcr4S08265.20, Jcr4S04397.10,
Jcr4U34809.10, Jcr4S00170.200, Jcr4S00025.220, Jcr4S17768.20, Jcr4S00159.60, Jcr4S00155.10, Jcr4S05896.30, Jcr4S15788.10, Jcr4S05718.30, Jcr4S11310.10, Jcr4S01274.70, Jcr4S00685.50, Jcr4S18581.10, Jcr4U34740.10, Jcr4U32642.10, Jcr4S25474.10, Jcr4S01546.40, Jcr4S02824.20, Jcr4S06413.10, Jcr4S00446.60, Jcr4S00951.50, Jcr4S21091.10, Jcr4S27026.10, Jcr4S20636.30, Jcr4S00111.30,
Jcr4S04365.10, Jcr4S12778.20, Jcr4S02360.60, Jcr4S00781.60, Jcr4U31515.10, Jcr4S16547.10, Jcr4S04538.50, Jcr4S03145.20, Jcr4S00916.90, Jcr4S02841.30, Jcr4S01431.20, Jcr4S02532.60, Jcr4S04864.40, Jcr4S02201.20, Jcr4S13722.10, Jcr4S21287.20, Jcr4U31180.20, Jcr4S00084.90, Jcr4S00003.230, Jcr4S12738.20, Jcr4S09376.30, Jcr4S11117.10, Jcr4S08250.10, Jcr4S02329.50, Jcr4S09807.10,
Jcr4S07134.10, Jcr4S01527.10, Jcr4U29495.10, Jcr4S03841.20, Jcr4S02542.10, Jcr4S01283.20, Jcr4S09196.10, Jcr4S13487.10, Jcr4S03039.30, Jcr4S01648.20, Jcr4S11114.10, Jcr4S01147.30, Jcr4S04057.20, Jcr4S13079.20, Jcr4S03522.20, Jcr4S16608.20, Jcr4S27441.10, Jcr4U33520.10, Jcr4S03640.10, Jcr4S12959.20, Jcr4S00340.110, Jcr4S05335.10, Jcr4S06972.30, Jcr4S02763.30, Jcr4S03400.20,
Jcr4S05926.20, Jcr4S09599.20, Jcr4S12981.10, Jcr4S04126.30, Jcr4S01171.60, Jcr4S23586.10, Jcr4S17610.10, Jcr4S05579.30, Jcr4S03914.20, Jcr4S16902.10, Jcr4S01627.10, Jcr4S00691.20, Jcr4S01810.30, Jcr4S13113.40, Jcr4S00089.140, Jcr4S03292.40, Jcr4S08546.20, Jcr4S14595.10, Jcr4S02890.40, Jcr4S26055.10, Jcr4U33413.20, Jcr4S19703.20, Jcr4S00152.70, Jcr4S16813.20, Jcr4S00070.10,
Jcr4S00127.40, Jcr4S04012.10, Jcr4S11405.20, Jcr4S16994.10, Jcr4S01618.10, Jcr4S05955.30, Jcr4S00531.10, Jcr4S13688.30, Jcr4S02269.10, Jcr4S05326.10, Jcr4S04254.30, Jcr4S06997.20, Jcr4S09054.10, Jcr4U34567.10, Jcr4S23312.10, Jcr4S04457.20, Jcr4S00155.60, Jcr4S16460.10, Jcr4S02765.10, Jcr4S03063.20, Jcr4S10446.10, Jcr4S17628.10, Jcr4S27239.20, Jcr4S20279.20, Jcr4S20078.10,
Jcr4S00126.10, Jcr4S26918.10, Jcr4S27947.10, Jcr4S04973.20, Jcr4S12180.10, Jcr4U29044.30, Jcr4S12558.10, Jcr4S07369.20, Jcr4S11507.30, Jcr4S16959.20, Jcr4S00491.60, Jcr4S24415.10, Jcr4S05309.10, Jcr4U33564.10, Jcr4S00300.30, Jcr4S11516.30, Jcr4S20530.20, Jcr4S04496.10, Jcr4S02810.20, Jcr4S26565.50, Jcr4S07063.10, Jcr4S04101.40, Jcr4S13793.20, Jcr4U28979.30, Jcr4S01406.50,
Jcr4S27235.10, Jcr4S00686.90, Jcr4S09637.20, Jcr4S00379.50, Jcr4S07630.10, Jcr4S00649.30, Jcr4S00385.60, Jcr4S05522.30, Jcr4S00192.90, Jcr4S18409.10, Jcr4S07733.10, Jcr4S04318.40, Jcr4S13767.30, Jcr4S04262.50, Jcr4S05739.40, Jcr4S16408.10, Jcr4S05108.20, Jcr4S03654.10, Jcr4U28892.20, Jcr4S07331.60, Jcr4S00511.30, Jcr4S09352.60, Jcr4S06475.20, Jcr4S08327.30, Jcr4S04644.20,
Jcr4S03295.20, Jcr4S00538.100, Jcr4S13516.20, Jcr4S09198.30, Jcr4S02624.10, Jcr4S01568.50, Jcr4S18086.10, Jcr4U33108.10, Jcr4S00386.70, Jcr4S18336.20, Jcr4S21556.30, Jcr4S01870.70, Jcr4S00025.190, Jcr4S04804.50, Jcr4S04316.10, Jcr4S25853.20, Jcr4S00033.240, Jcr4S27862.30, Jcr4S11457.10, Jcr4S01663.10, Jcr4S25481.20, Jcr4S07330.30, Jcr4S16333.20, Jcr4S00135.180, Jcr4S04479.20,
Jcr4S04095.20, Jcr4S03384.30, Jcr4S00256.160, Jcr4S13987.10, Jcr4S26767.10, Jcr4S02083.20, Jcr4S18452.10, Jcr4S01171.70, Jcr4S07073.10, Jcr4S02456.70, Jcr4S02674.60, Jcr4S19519.20, Jcr4S13851.30, Jcr4S14101.10, Jcr4S05754.20, Jcr4S00327.50, Jcr4S16278.40, Jcr4S05501.20, Jcr4S12776.10, Jcr4S02861.40, Jcr4S08257.20, Jcr4S08370.10, Jcr4S04732.50, Jcr4S25481.10, Jcr4U30813.20,
Jcr4S04149.40, Jcr4S13283.10, Jcr4S21358.30, Jcr4S16731.20, Jcr4S27328.10, Jcr4S00617.90, Jcr4S18651.10, Jcr4S19425.10, Jcr4S00021.140, Jcr4S01359.10, Jcr4S00381.60, Jcr4S07282.10, Jcr4S06221.20, Jcr4S08052.30, Jcr4S16832.10, Jcr4S01276.50, Jcr4S03687.10, Jcr4U32206.10, Jcr4S02125.20, Jcr4S00282.90, Jcr4S02869.50, Jcr4S27571.20, Jcr4S26973.10, Jcr4U28894.20, Jcr4S27345.10,
Jcr4S20231.20, Jcr4S04839.10, Jcr4S05980.10, Jcr4S24965.10, Jcr4U34294.10, Jcr4S01502.10, Jcr4S27876.30, Jcr4S06251.10, Jcr4S02270.30, Jcr4U29951.10, Jcr4S04977.20, Jcr4S02871.10, Jcr4S03486.30, Jcr4S02483.10, Jcr4S00091.180, Jcr4S04391.10, Jcr4S11835.10, Jcr4S00433.140, Jcr4S02539.80, Jcr4S03152.20, Jcr4S21583.10, Jcr4S11401.20, Jcr4S10992.20, Jcr4S15102.20, Jcr4S01018.20,
Jcr4S01936.10, Jcr4U28813.10, Jcr4S01116.30, Jcr4S00209.160, Jcr4S23308.10, Jcr4S09357.20, Jcr4S05357.10, Jcr4S00614.40, Jcr4S10365.20, Jcr4S08357.40, Jcr4S08625.10, Jcr4U30584.10, Jcr4S06308.60, Jcr4S01352.40, Jcr4U31042.10, Jcr4S00177.120, Jcr4S02411.50, Jcr4S02683.30, Jcr4S00385.170, Jcr4S06321.20, Jcr4S09922.30, Jcr4S26883.10, Jcr4S05728.10, Jcr4S11042.30, Jcr4S11438.60,
Jcr4S06321.40, Jcr4S14174.20, Jcr4S16059.20, Jcr4S00151.30, Jcr4S16892.30, Jcr4S12301.10, Jcr4U33593.10, Jcr4S17038.10, Jcr4S04776.10, Jcr4S00433.10, Jcr4S09348.20, Jcr4S02890.10, Jcr4S20554.10, Jcr4S01821.30, Jcr4S26443.20, Jcr4S00535.50, Jcr4S13811.20, Jcr4S00215.60, Jcr4S20530.10, Jcr4S21860.10, Jcr4S00428.50, Jcr4S11208.30, Jcr4S06248.20, Jcr4S00356.40, Jcr4S07999.30,
Jcr4U30683.10, Jcr4S02084.60, Jcr4S01086.80, Jcr4S20704.10, Jcr4S00051.150, Jcr4S16809.20, Jcr4S24804.10, Jcr4S11410.40, Jcr4U34382.10, Jcr4S20737.60, Jcr4S28044.10, Jcr4S02983.10, Jcr4S13194.40, Jcr4S21465.20, Jcr4U30000.10, Jcr4U31087.10, Jcr4S02087.30, Jcr4S07267.70, Jcr4U29179.30, Jcr4S02791.40, Jcr4U39138.10, Jcr4S00449.60, Jcr4S16581.10, Jcr4U29207.10, Jcr4S01985.70,
Jcr4S01651.10, Jcr4S11136.20, Jcr4S03762.60, Jcr4S01675.30, Jcr4S19215.10, Jcr4U38482.10, Jcr4S05501.30, Jcr4S15048.10, Jcr4S27437.10, Jcr4S05548.10, Jcr4S04261.30, Jcr4S21302.30, Jcr4S17202.10, Jcr4S27306.10, Jcr4S15569.10, Jcr4S00514.150, Jcr4S02312.80, Jcr4S02315.10, Jcr4S02150.30, Jcr4S03163.10, Jcr4S00591.130, Jcr4S00383.10, Jcr4S07155.40, Jcr4U34334.10, Jcr4S20685.20,
Jcr4S01323.70, Jcr4S04999.20, Jcr4S15974.30, Jcr4S28474.10, Jcr4S01285.110, Jcr4S01322.70, Jcr4S03114.10, Jcr4S21119.10, Jcr4S25601.10, Jcr4S20191.20, Jcr4S00456.150, Jcr4S07989.20, Jcr4S16746.10, Jcr4S26812.20, Jcr4U29651.10, Jcr4S01997.50, Jcr4S12232.20, Jcr4S00361.60, Jcr4S11055.60, Jcr4S26796.30, Jcr4S00811.40, Jcr4U37489.10, Jcr4S08706.10, Jcr4S01465.30, Jcr4S13149.20,
Jcr4S12339.20, Jcr4S20187.10, Jcr4S15311.20, Jcr4S13657.10, Jcr4S10738.10, Jcr4S00385.130, Jcr4S02070.20, Jcr4S06900.10, Jcr4S16605.10, Jcr4S09759.10, Jcr4U30573.10, Jcr4S14188.10, Jcr4S09601.10, Jcr4S00717.70, Jcr4S07998.30, Jcr4S25416.20, Jcr4S00379.130, Jcr4S08193.30, Jcr4S00472.140, Jcr4S00090.40, Jcr4S00752.70, Jcr4S08273.10, Jcr4S02113.30, Jcr4S25708.10, Jcr4U33415.10,
Jcr4S07515.10, Jcr4S13179.20, Jcr4S08314.30, Jcr4S04100.20, Jcr4U30239.10, Jcr4S26922.10, Jcr4S00067.210, Jcr4S07025.10, Jcr4S00957.50, Jcr4S16379.10, Jcr4S13238.10, Jcr4S16086.40, Jcr4S19410.20, Jcr4S09110.10, Jcr4S03335.50, Jcr4S05776.10, Jcr4U31701.10, Jcr4S12903.10, Jcr4S26248.10, Jcr4S13148.10, Jcr4S14468.20, Jcr4S27551.20, Jcr4S00208.150, Jcr4S27431.10, Jcr4S00008.440,
Jcr4S05416.20, Jcr4S00122.200, Jcr4S11093.40, Jcr4S01099.20, Jcr4S09035.10, Jcr4S21462.30, Jcr4S21053.30, Jcr4S06806.20, Jcr4S08327.40, Jcr4S13352.20, Jcr4U30717.10, Jcr4S01780.40, Jcr4S00105.210, Jcr4S16969.20, Jcr4S00091.80, Jcr4U33231.10, Jcr4U29696.10, Jcr4S00039.40, Jcr4S03879.10, Jcr4S13619.20, Jcr4S00706.70, Jcr4S09873.10, Jcr4S09376.20, Jcr4U31847.10, Jcr4S16892.20,
Jcr4S00131.150, Jcr4S01717.10, Jcr4S28163.10, Jcr4U30358.10, Jcr4S00326.70, Jcr4S11643.10, Jcr4S00364.70, Jcr4U29273.10, Jcr4S01269.70, Jcr4U34936.10, Jcr4S10304.10, Jcr4S28413.10, Jcr4U33302.10, Jcr4S10984.10, Jcr4S00834.20, Jcr4S03023.20, Jcr4S21097.10, Jcr4S03224.50, Jcr4S00601.60, Jcr4S00418.70, Jcr4S04296.30, Jcr4U33343.10, Jcr4S11515.10, Jcr4S02866.10, Jcr4S02733.20,
Jcr4S05455.10, Jcr4S15410.10, Jcr4S26549.20, Jcr4S07681.10, Jcr4S19076.20, Jcr4U30642.10, Jcr4S21168.50, Jcr4S03954.10, Jcr4S02558.20, Jcr4S12623.10, Jcr4S26254.10, Jcr4S05061.20, Jcr4S08334.10, Jcr4S00674.40, Jcr4S04255.50, Jcr4S23924.10, Jcr4S00944.10, Jcr4S11014.30, Jcr4S27811.20, Jcr4U33513.10, Jcr4S28242.10, Jcr4S28032.10, Jcr4S04913.40, Jcr4U30868.10, Jcr4S01361.50,
Jcr4S02319.30, Jcr4S02145.30, Jcr4S09874.20, Jcr4S04358.10, Jcr4S06019.10, Jcr4S03442.20, Jcr4S00574.80, Jcr4S26590.20, Jcr4S00055.90, Jcr4S14203.10, Jcr4S05003.30, Jcr4S22777.10, Jcr4S01830.30, Jcr4S04662.10, Jcr4S00494.50, Jcr4S02068.20, Jcr4S00194.10, Jcr4S00680.10, Jcr4S26405.10, Jcr4S05567.10, Jcr4S10546.10, Jcr4S20172.10, Jcr4S15777.10, Jcr4S13843.10, Jcr4S13448.10,
Jcr4U30993.20, Jcr4S01166.40, Jcr4S04243.40, Jcr4S12990.10, Jcr4S00529.40, Jcr4S21042.10, Jcr4U35513.10, Jcr4S28652.30, Jcr4S20889.10, Jcr4S09032.20, Jcr4S08336.30, Jcr4U32951.10, Jcr4S16029.10, Jcr4S11461.10, Jcr4S15017.10, Jcr4S00988.100, Jcr4S06310.10, Jcr4S24886.20, Jcr4S15194.10, Jcr4S09472.10, Jcr4S03146.100, Jcr4S28306.10, Jcr4S00171.30, Jcr4S05583.10, Jcr4S06663.10,
Jcr4S00379.60, Jcr4S26888.20, Jcr4S13475.10, Jcr4S13352.30, Jcr4S06028.10, Jcr4S01853.40, Jcr4S03818.40, Jcr4S07682.50, Jcr4S07706.10, Jcr4S00017.10, Jcr4S18020.10, Jcr4U29165.10, Jcr4S04757.20, Jcr4S00306.30, Jcr4S04945.20, Jcr4S02039.40, Jcr4U34300.10, Jcr4S28229.20, Jcr4U31011.30, Jcr4S00464.40, Jcr4S05948.10, Jcr4S00215.50, Jcr4S02244.10, Jcr4S03094.20, Jcr4S13712.30,
Jcr4S04707.20, Jcr4U31014.20, Jcr4S15354.30, Jcr4S08252.30, Jcr4S13643.30, Jcr4S00126.60, Jcr4S01059.40, Jcr4S16199.10, Jcr4S02256.70, Jcr4S05456.10, Jcr4S06491.40, Jcr4S14270.10, Jcr4S01234.60, Jcr4S14729.20, Jcr4S02013.40, Jcr4S23363.10, Jcr4S15880.20, Jcr4S00092.80, Jcr4S02131.40, Jcr4S16617.10, Jcr4S00259.120, Jcr4S03608.10, Jcr4S06987.40, Jcr4S08365.20, Jcr4S02701.20,
Jcr4S08796.10, Jcr4S04872.30, Jcr4S04788.10, Jcr4S06130.20, Jcr4U30199.10, Jcr4S25986.10, Jcr4S04000.30, Jcr4S00200.40, Jcr4S24887.10, Jcr4S04079.50, Jcr4S01391.10, Jcr4U34994.10, Jcr4S00398.110, Jcr4S11445.10, Jcr4S08109.10, Jcr4S20229.20, Jcr4S16349.30, Jcr4S05961.30, Jcr4S05493.20, Jcr4S20093.10, Jcr4S26434.10, Jcr4S11671.10, Jcr4S26412.10, Jcr4S00046.110, Jcr4S08819.10,
Jcr4S02294.20, Jcr4S11419.20, Jcr4S18458.10, Jcr4U35157.20, Jcr4S04273.20, Jcr4S24171.30, Jcr4S26845.20, Jcr4S09301.10, Jcr4S03147.20, Jcr4S01188.70, Jcr4S00710.10, Jcr4S00042.10, Jcr4U29419.20, Jcr4S00128.120, Jcr4S20880.10, Jcr4S00129.60, Jcr4S04081.30, Jcr4U34374.10, Jcr4S01690.10, Jcr4U29829.20, Jcr4S00259.100, Jcr4S00699.90, Jcr4S00259.90, Jcr4S07031.10, Jcr4S00472.90,
Jcr4S02445.40, Jcr4S01675.20, Jcr4S09307.20, Jcr4S03869.20, Jcr4S08062.40, Jcr4S04854.30, Jcr4S26473.30, Jcr4S08473.50, Jcr4S02169.30, Jcr4S19239.10, Jcr4S23079.20, Jcr4S06070.10, Jcr4S15863.10, Jcr4S15190.10, Jcr4S08790.10, Jcr4U29971.10, Jcr4U32850.10, Jcr4S00273.140, Jcr4S16026.20, Jcr4S02411.20, Jcr4S00218.120, Jcr4S00542.100, Jcr4S15040.10, Jcr4S28359.20, Jcr4S07024.10,
Jcr4U29044.10, Jcr4S02604.50, Jcr4S00168.10, Jcr4S01218.40, Jcr4S05466.40, Jcr4S16807.30, Jcr4U30954.10, Jcr4U37045.10, Jcr4S28058.20, Jcr4S00072.20, Jcr4S04727.30, Jcr4S00591.90, Jcr4S00079.130, Jcr4S07532.10, Jcr4U30916.10, Jcr4S01483.20, Jcr4U28871.30, Jcr4S24717.10, Jcr4S08012.20, Jcr4S00166.30, Jcr4S00032.20, Jcr4S01215.30, Jcr4S03391.70, Jcr4S17025.30, Jcr4S04834.10,
Jcr4S27223.10, Jcr4S01099.10, Jcr4S00770.120, Jcr4S20649.10, Jcr4S04458.20, Jcr4U34326.10, Jcr4S17027.20, Jcr4S00063.200, Jcr4U28853.20, Jcr4S09308.20, Jcr4S26802.20, Jcr4U30876.10, Jcr4S04090.10, Jcr4S25463.10, Jcr4S01474.60, Jcr4S21168.10, Jcr4S07191.10, Jcr4S00108.230, Jcr4S00037.50, Jcr4S25023.10, Jcr4S00579.50, Jcr4S17027.50, Jcr4S06164.20, Jcr4S02034.30, Jcr4S06363.30,
Jcr4S21951.10, Jcr4S03342.80, Jcr4S13778.30, Jcr4U28881.40, Jcr4S12528.10, Jcr4S27347.10, Jcr4S03042.10, Jcr4S00867.110, Jcr4S01783.20, Jcr4S00538.60, Jcr4S00232.80, Jcr4S00063.140, Jcr4S01030.90, Jcr4S01535.30, Jcr4S27099.30, Jcr4S20042.10, Jcr4S03841.30, Jcr4S00910.50, Jcr4S01658.20, Jcr4U29356.10, Jcr4S01313.20, Jcr4S03467.20, Jcr4S04316.70, Jcr4S09709.30, Jcr4S00585.30,
Jcr4S21535.40, Jcr4S01203.20, Jcr4S02914.50, Jcr4S00167.40, Jcr4S13557.10, Jcr4S26169.20, Jcr4U33659.10, Jcr4S09689.30, Jcr4S00704.60, Jcr4U30318.30, Jcr4S03142.20, Jcr4S00597.20, Jcr4S20521.30, Jcr4S08271.20, Jcr4S25271.10, Jcr4U33411.10, Jcr4S16748.20, Jcr4S00072.130, Jcr4S03006.10, Jcr4S01152.30, Jcr4S00772.20, Jcr4S03772.50, Jcr4S08770.10, Jcr4S01480.30, Jcr4S03021.10,
Jcr4S06632.40, Jcr4S01774.70, Jcr4S11580.30, Jcr4S08086.20, Jcr4S03697.10, Jcr4S01557.20, Jcr4S13133.10, Jcr4U38566.10, Jcr4U34607.10, Jcr4S27039.10, Jcr4S01151.60, Jcr4U29599.10, Jcr4S10818.10, Jcr4S02838.60, Jcr4S08799.20, Jcr4S19797.10, Jcr4S09806.30, Jcr4S00279.130, Jcr4S11059.30, Jcr4S04617.30, Jcr4S11583.20, Jcr4S21576.30, Jcr4S08352.20, Jcr4S03099.30, Jcr4U30601.10,
Jcr4U28880.20, Jcr4S02942.80, Jcr4S13467.10, Jcr4U29424.10, Jcr4S03441.10, Jcr4S06946.10, Jcr4S00241.40, Jcr4S16737.10, Jcr4S03284.30, Jcr4S00957.20, Jcr4S09772.30, Jcr4S25854.30, Jcr4S10341.10, Jcr4S12284.10, Jcr4S26335.10, Jcr4S27476.10, Jcr4S00024.90, Jcr4S07242.60, Jcr4U29808.10, Jcr4S13922.10, Jcr4S00655.90, Jcr4U29880.20, Jcr4S24571.10, Jcr4S10441.10, Jcr4S09776.10,
Jcr4S06794.10, Jcr4S26214.20, Jcr4U33413.10, Jcr4S09756.50, Jcr4S20302.10, Jcr4S08240.10, Jcr4S07147.20, Jcr4S08221.30, Jcr4S26568.40, Jcr4S02473.20, Jcr4S16997.30, Jcr4S06181.20, Jcr4S04450.40, Jcr4S09630.30, Jcr4S00194.20, Jcr4S09864.40, Jcr4S01740.30, Jcr4S05490.20, Jcr4S00213.10, Jcr4S28260.20, Jcr4S20465.10, Jcr4S04244.10, Jcr4S16256.20, Jcr4S00164.10, Jcr4S20272.20,
Jcr4S03043.40, Jcr4S01231.30, Jcr4S10122.10, Jcr4S04747.10, Jcr4S20583.20, Jcr4S21513.10, Jcr4S15905.20, Jcr4S01493.20, Jcr4S16403.20, Jcr4S01322.90, Jcr4S09101.10, Jcr4S00151.10, Jcr4S11890.30, Jcr4S03291.20, Jcr4S00233.70, Jcr4S02695.30, Jcr4S27364.10, Jcr4S13852.30, Jcr4U29839.20, Jcr4S22672.10, Jcr4U33168.10, Jcr4S00046.90, Jcr4S20167.20, Jcr4S02506.10, Jcr4S00109.30,
Jcr4S04770.20, Jcr4S03043.30, Jcr4S16743.10, Jcr4U31606.20, Jcr4S08969.20, Jcr4S21827.10, Jcr4S24865.10, Jcr4S05983.20, Jcr4S01778.50, Jcr4S06761.50, Jcr4S10257.10, Jcr4S00828.100, Jcr4S00435.60, Jcr4U31363.10, Jcr4S03396.20, Jcr4U34631.10, Jcr4S00803.10, Jcr4S03850.30, Jcr4S21609.20, Jcr4S27376.10, Jcr4S01004.40, Jcr4S02923.20, Jcr4S03892.40, Jcr4S28496.10, Jcr4S00011.10,
Jcr4S16726.10, Jcr4S02210.10, Jcr4S28157.10, Jcr4S00013.140, Jcr4S01818.80, Jcr4U31564.10, Jcr4S14326.10, Jcr4S12959.40, Jcr4S16541.10, Jcr4S04088.20, Jcr4S20847.30, Jcr4S26738.10, Jcr4S00126.110, Jcr4S26439.10, Jcr4S10498.10, Jcr4S11738.20, Jcr4S07698.10, Jcr4S03252.10, Jcr4S11093.10, Jcr4S24682.10, Jcr4S14148.10, Jcr4S08282.40, Jcr4S00228.30, Jcr4S25753.10, Jcr4S13767.10,
Jcr4S08473.40, Jcr4S05459.40, Jcr4S02799.10, Jcr4S27783.20, Jcr4S17857.10, Jcr4S12864.20, Jcr4S05932.30, Jcr4S00002.390, Jcr4S02943.30, Jcr4S28245.10, Jcr4S19371.10, Jcr4S05238.30, Jcr4S01994.70, Jcr4S04739.40, Jcr4S04999.10, Jcr4S26863.30, Jcr4S05728.20, Jcr4S00115.120, Jcr4S04477.50, Jcr4S01312.40, Jcr4S00474.30, Jcr4U30507.30, Jcr4U33440.10, Jcr4S08099.10, Jcr4S10926.30,
Jcr4S06180.20, Jcr4S03995.30, Jcr4U29030.10, Jcr4S06759.10, Jcr4S09911.10, Jcr4S06987.30, Jcr4S09655.50, Jcr4S26914.10, Jcr4S13058.40, Jcr4S07942.10, Jcr4S01474.40, Jcr4S04160.10, Jcr4S24374.10, Jcr4S00156.90, Jcr4S17610.20, Jcr4S00094.110, Jcr4U38046.10, Jcr4S01621.80, Jcr4S27106.10, Jcr4S02917.20, Jcr4S04785.20, Jcr4S16333.10, Jcr4S00592.90, Jcr4S01876.60, Jcr4S25949.10,
Jcr4S16171.10, Jcr4S04890.10, Jcr4S05431.20, Jcr4U31772.10, Jcr4S28401.10, Jcr4S01670.60, Jcr4S27636.20, Jcr4S00164.20, Jcr4S16358.10, Jcr4S02703.10, Jcr4S02083.30, Jcr4S01349.30, Jcr4U34970.10, Jcr4S08267.10, Jcr4S20654.30, Jcr4S01660.10, Jcr4S00002.320, Jcr4U34339.10, Jcr4S06403.10, Jcr4S20467.10, Jcr4U34649.10, Jcr4S09352.40, Jcr4U28938.10, Jcr4S08626.10, Jcr4S00470.80,
Jcr4S00296.200, Jcr4S09397.10, Jcr4U29272.10, Jcr4S03321.10, Jcr4S02992.40, Jcr4S09175.20, Jcr4S19814.20, Jcr4S20338.20, Jcr4S00829.20, Jcr4S00534.100, Jcr4U33597.10, Jcr4S09788.10, Jcr4S10981.30, Jcr4S05481.30, Jcr4S05072.20, Jcr4U32550.10, Jcr4S00077.160, Jcr4S06699.10, Jcr4S02168.10, Jcr4S02527.10, Jcr4S00409.60, Jcr4U36036.10, Jcr4S01414.80, Jcr4S05676.10, Jcr4S10002.10,
Jcr4S01431.110, Jcr4S05114.30, Jcr4S21269.20, Jcr4S04135.40, Jcr4S21060.10, Jcr4S00842.10, Jcr4S02655.50, Jcr4S26644.10, Jcr4S11091.40, Jcr4S19967.10, Jcr4S09075.30, Jcr4S00636.30, Jcr4S21319.10, Jcr4S05455.20, Jcr4S01077.10, Jcr4S01323.30, Jcr4S27146.30, Jcr4S01236.40, Jcr4S12284.20, Jcr4S07896.50, Jcr4S27269.10, Jcr4S13669.10, Jcr4S01408.30, Jcr4S02481.40, Jcr4S01887.20,
Jcr4S11048.20, Jcr4S16659.10, Jcr4S26316.10, Jcr4S00529.100, Jcr4S01542.40, Jcr4U29921.30, Jcr4S00599.20, Jcr4S00168.200, Jcr4U30335.10, Jcr4S01547.20, Jcr4S01692.20, Jcr4U34317.10, Jcr4S09352.50, Jcr4U29096.10, Jcr4S19432.20, Jcr4S13697.30, Jcr4S00028.190, Jcr4S01529.40, Jcr4S13991.10, Jcr4S15426.10, Jcr4U34407.20, Jcr4S06321.30, Jcr4S02106.40, Jcr4S17812.10, Jcr4S07022.10,
Jcr4S20286.30, Jcr4S00727.10, Jcr4S09873.50, Jcr4S07908.10, Jcr4U35762.10, Jcr4S09632.20, Jcr4S01823.40, Jcr4S10588.10, Jcr4S03143.60, Jcr4S03859.20, Jcr4S20839.40, Jcr4S13403.30, Jcr4S00609.80, Jcr4S01793.10, Jcr4U31036.20, Jcr4U38610.10, Jcr4S01220.20, Jcr4S04447.30, Jcr4S00307.90, Jcr4S04507.10, Jcr4S00891.50, Jcr4S02313.30, Jcr4S05762.30, Jcr4S08097.20, Jcr4S13423.20,
Jcr4S00168.160, Jcr4S07023.40, Jcr4S21485.40, Jcr4U29487.10, Jcr4S15819.10, Jcr4S02002.20, Jcr4S28398.10, Jcr4S01676.50, Jcr4S08005.20, Jcr4S12236.10, Jcr4S11982.30, Jcr4S06256.30, Jcr4U31851.20, Jcr4S00335.90, Jcr4S00260.10, Jcr4S16005.10, Jcr4S01124.80, Jcr4S21287.10, Jcr4S03744.20, Jcr4S00005.180, Jcr4S26953.10, Jcr4S00730.100, Jcr4S10290.20, Jcr4S20399.10, Jcr4S02337.10,
Jcr4S04909.20, Jcr4S02433.10, Jcr4S01426.60, Jcr4S16994.30, Jcr4S12748.10, Jcr4S01415.10, Jcr4S02566.10, Jcr4S06185.40, Jcr4S01650.110, Jcr4S02458.20, Jcr4S07164.10, Jcr4U32159.10, Jcr4S00036.240, Jcr4S02158.60
